Pathway: Pentose and glucuronate interconversions - Nitrobacter vulgaris MLSD-S22
KEGG pathway nvb00040
Organism: Nitrobacter vulgaris MLSD-S22
The steps and any description are KEGG's general ones. This genome's genes are matched to them by orthology.
Only part of this genome's gene assignments is listed here.
Class: Metabolism > Carbohydrate metabolism

[Reactions]
  D-Glucose 1-phosphate => UDP-glucose. UTP + D-Glucose 1-phosphate <=> Diphosphate + UDP-glucose (R00289, EC 2.7.7.9). Catalysed by UTP--glucose-1-phosphate uridylyltransferase: ACS5HD_02560.
